A KEGG organism pathway
Organism: Citrobacter werkmanii (Prokaryotes > Bacteria > Enterobacteria > Citrobacter)
Projected from a reference pathway through KEGG orthologs, so not all of it need apply to this organism.

## Reaction sequence 1
Step 1: Pyruvate + Thiamin diphosphate => 2-(alpha-Hydroxyethyl)thiamine diphosphate. Pyruvate + Thiamin diphosphate <=> 2-(alpha-Hydroxyethyl)thiamine diphosphate + CO2 (R00014, EC 1.2.4.1). Catalysed by pyruvate dehydrogenase E1 component: aceE (CO701_17835).
Step 2: 2-(alpha-Hydroxyethyl)thiamine diphosphate + Enzyme N6-(lipoyl)lysine <=> [Dihydrolipoyllysine-residue acetyltransferase] S-acetyldihydrolipoyllysine + Thiamin diphosphate (R03270, EC 1.2.4.1). Catalysed by pyruvate dehydrogenase E1 component: aceE.
Step 3: [Dihydrolipoyllysine-residue acetyltransferase] S-acetyldihydrolipoyllysine => Acetyl-CoA + Enzyme N6-(dihydrolipoyl)lysine. Acetyl-CoA + Enzyme N6-(dihydrolipoyl)lysine <=> CoA + [Dihydrolipoyllysine-residue acetyltransferase] S-acetyldihydrolipoyllysine (R02569, EC 2.3.1.12). Catalysed by pyruvate dehydrogenase E2 component (dihydrolipoyllysine-residue acetyltransferase): aceF (CO701_17830).
- Alternative to steps 1-3: Pyruvate => Acetyl-CoA. Pyruvate + CoA + NAD+ <=> Acetyl-CoA + CO2 + NADH + H+ (R00209, EC 1.2.1.104). Catalysed by pyruvate dehydrogenase E1 component: aceE; dihydrolipoyl dehydrogenase: lpdA (CO701_17825); pyruvate dehydrogenase E2 component (dihydrolipoyllysine-residue acetyltransferase): aceF. Alternatively: 2 Reduced ferredoxin + Acetyl-CoA + CO2 + 2 H+ <=> 2 Oxidized ferredoxin + Pyruvate + CoA (R01196, EC 1.2.7.1). Catalysed by pyruvate-ferredoxin/flavodoxin oxidoreductase: nifJ (CO701_09670). Alternatively: Pyruvate + CoA + Oxidized flavodoxin <=> Acetyl-CoA + CO2 + Reduced flavodoxin (R10866, EC 1.2.8.1). Catalysed by pyruvate-ferredoxin/flavodoxin oxidoreductase: nifJ.
Step 4: Enzyme N6-(dihydrolipoyl)lysine <=> Enzyme N6-(lipoyl)lysine. Enzyme N6-(dihydrolipoyl)lysine + NAD+ <=> Enzyme N6-(lipoyl)lysine + NADH + H+ (R07618, EC 1.8.1.4). Catalysed by dihydrolipoyl dehydrogenase: lpdA.

## Reaction sequence 2
Step 1: Octanoyl-[acp] => [Lipoyl-carrier protein E2]-N6-octanoyl-L-lysine. Octanoyl-[acp] + Lipoyl-carrier protein E2 <=> [Lipoyl-carrier protein E2]-N6-octanoyl-L-lysine + Acyl-carrier protein (R12427, EC 2.3.1.181). Catalysed by lipoyl(octanoyl) transferase: CO701_15630.
Step 2: [Lipoyl-carrier protein E2]-N6-octanoyl-L-lysine => Enzyme N6-(dihydrolipoyl)lysine. [Lipoyl-carrier protein E2]-N6-octanoyl-L-lysine + [Fe-S] cluster scaffold protein carrying a [4Fe-4S]2+ cluster + 2 S-Adenosyl-L-methionine + 2 Reduced [2Fe-2S] ferredoxin + 8 H+ <=> Enzyme N6-(dihydrolipoyl)lysine + [Fe-S] cluster scaffold protein + 2 Hydrogen sulfide + 4 Fe2+ + 2 L-Methionine + 2 5'-Deoxyadenosine + 2 Oxidized [2Fe-2S] ferredoxin (R12423, EC 2.8.1.8). Catalysed by lipoyl synthase: lipA (CO701_15635).
Step 3: From the substrate of step 1: Octanoyl-[acp] => [Glycine cleavage system H]-N6-octanoyl-L-lysine. Octanoyl-[acp] + Glycine cleavage system H <=> [Glycine cleavage system H]-N6-octanoyl-L-lysine + Acyl-carrier protein (R12428, EC 2.3.1.181). Catalysed by lipoyl(octanoyl) transferase: CO701_15630.
Step 4: [Glycine cleavage system H]-N6-octanoyl-L-lysine => Dihydrolipoylprotein. [Glycine cleavage system H]-N6-octanoyl-L-lysine + [Fe-S] cluster scaffold protein carrying a [4Fe-4S]2+ cluster + 2 S-Adenosyl-L-methionine + 2 Reduced [2Fe-2S] ferredoxin + 8 H+ <=> Dihydrolipoylprotein + [Fe-S] cluster scaffold protein + 2 Hydrogen sulfide + 4 Fe2+ + 2 L-Methionine + 2 5'-Deoxyadenosine + 2 Oxidized [2Fe-2S] ferredoxin (R12424, EC 2.8.1.8). Catalysed by lipoyl synthase: lipA.

## Reaction sequence 3
Step 1: Glycine + Lipoylprotein <=> [Protein]-S8-aminomethyldihydrolipoyllysine + CO2 (R03425, EC 1.4.4.2). Catalysed by glycine cleavage system P protein (glycine dehydrogenase): CO701_02690.
Step 2: [Protein]-S8-aminomethyldihydrolipoyllysine + Tetrahydrofolate <=> Dihydrolipoylprotein + 5,10-Methylenetetrahydrofolate + Ammonia (R04125, EC 2.1.2.10). Catalysed by glycine cleavage system T protein (aminomethyltransferase): gcvT (CO701_02680).
Step 3: Dihydrolipoylprotein <=> Lipoylprotein. Dihydrolipoylprotein + NAD+ <=> Lipoylprotein + NADH + H+ (R03815, EC 1.8.1.4). Catalysed by dihydrolipoyl dehydrogenase: lpdA.
Step 4: From the substrate of step 2: Glycine + Tetrahydrofolate => Ammonia + 5,10-Methylenetetrahydrofolate. Glycine + Tetrahydrofolate + NAD+ <=> 5,10-Methylenetetrahydrofolate + Ammonia + CO2 + NADH + H+ (R01221, EC 1.4.1.27). Catalysed by glycine cleavage system P protein (glycine dehydrogenase): CO701_02690; dihydrolipoyl dehydrogenase: lpdA; glycine cleavage system T protein (aminomethyltransferase): gcvT; glycine cleavage system H protein: gcvH (CO701_02685).

## Further reactions
- 2-Oxoglutarate + Thiamin diphosphate => 3-Carboxy-1-hydroxypropyl-ThPP. 2-Oxoglutarate + Thiamin diphosphate <=> 3-Carboxy-1-hydroxypropyl-ThPP + CO2 (R00621, EC 1.2.4.2). Catalysed by 2-oxoglutarate dehydrogenase E1 component: CO701_15230.
- 3-Carboxy-1-hydroxypropyl-ThPP + Enzyme N6-(lipoyl)lysine <=> [Dihydrolipoyllysine-residue succinyltransferase] S-succinyldihydrolipoyllysine + Thiamin diphosphate (R03316, EC 1.2.4.2). Catalysed by 2-oxoglutarate dehydrogenase E1 component: CO701_15230.
- [Dihydrolipoyllysine-residue succinyltransferase] S-glutaryldihydrolipoyllysine => Enzyme N6-(dihydrolipoyl)lysine + Glutaryl-CoA. Glutaryl-CoA + Enzyme N6-(dihydrolipoyl)lysine <=> CoA + [Dihydrolipoyllysine-residue succinyltransferase] S-glutaryldihydrolipoyllysine (R02571, EC 2.3.1.61). Catalysed by 2-oxoglutarate dehydrogenase E2 component (dihydrolipoamide succinyltransferase): CO701_15225.
- [Dihydrolipoyllysine-residue succinyltransferase] S-succinyldihydrolipoyllysine => Succinyl-CoA + Enzyme N6-(dihydrolipoyl)lysine. Succinyl-CoA + Enzyme N6-(dihydrolipoyl)lysine <=> CoA + [Dihydrolipoyllysine-residue succinyltransferase] S-succinyldihydrolipoyllysine (R02570, EC 2.3.1.61). Catalysed by 2-oxoglutarate dehydrogenase E2 component (dihydrolipoamide succinyltransferase): CO701_15225.
- (R)-Lipoate => Lipoyl-AMP. ATP + (R)-Lipoate <=> Diphosphate + Lipoyl-AMP (R07770, EC 6.3.1.20). Catalysed by lipoate---protein ligase: lplA (CO701_18495).
- Octanoic acid => [Lipoyl-carrier protein E2]-N6-octanoyl-L-lysine. ATP + Octanoic acid + Lipoyl-carrier protein E2 <=> [Lipoyl-carrier protein E2]-N6-octanoyl-L-lysine + AMP + Diphosphate (R12429, EC 6.3.1.20). Catalysed by lipoate---protein ligase: lplA.
- (R)-Lipoate => Lipoylprotein. ATP + (R)-Lipoate + Glycine cleavage system H <=> Lipoylprotein + AMP + Diphosphate (R12433, EC 6.3.1.20). Catalysed by lipoate---protein ligase: lplA.
- Dihydrolipoate => Dihydrolipoyl-AMP. ATP + Dihydrolipoate <=> Dihydrolipoyl-AMP + Diphosphate (R12434). Catalysed by lipoate---protein ligase: lplA.
- (R)-Lipoate => Enzyme N6-(lipoyl)lysine. ATP + (R)-Lipoate + Lipoyl-carrier protein E2 <=> Enzyme N6-(lipoyl)lysine + AMP + Diphosphate (R12449, EC 6.3.1.20). Catalysed by lipoate---protein ligase: lplA.

The pathway described above: Lipoic acid metabolism - Citrobacter werkmanii
KEGG pathway cwe00785
Class: Metabolism > Metabolism of cofactors and vitamins

## Modules complete in this genome
- Glycine cleavage system (M00621)
- Pyruvate oxidation, pyruvate => acetyl-CoA (M00307)
- Lipoic acid biosynthesis, plants and bacteria, octanoyl-ACP => dihydrolipoyl-E2/H (M00881)
